Pathway: Naphthalene degradation - Rhodococcus aetherivorans
KEGG pathway rav00626
Organism: Rhodococcus aetherivorans (Prokaryotes > Bacteria > Actinomycetota > Rhodococcus)
The steps and any description are KEGG's general ones. This genome's genes are matched to them by orthology.
Class: Metabolism > Xenobiotics biodegradation and metabolism

Reactions
- 1-Hydroxymethylnaphthalene => 1-Naphthaldehyde. 1-Hydroxymethylnaphthalene + NAD+ <=> 1-Naphthaldehyde + NADH + H+ (R06917, EC 1.1.1.1). Catalysed by S-(hydroxymethyl)glutathione dehydrogenase / alcohol dehydrogenase: AAT18_13615, AAT18_15885; acetaldehyde dehydrogenase / alcohol dehydrogenase: AAT18_14195; alcohol dehydrogenase, propanol-preferring: AAT18_05805, AAT18_17675.
- (2-Naphthyl)methanol => 2-Naphthaldehyde. (2-Naphthyl)methanol + NAD+ <=> 2-Naphthaldehyde + NADH + H+ (R06927, EC 1.1.1.1). Catalysed by S-(hydroxymethyl)glutathione dehydrogenase / alcohol dehydrogenase: AAT18_13615, AAT18_15885; acetaldehyde dehydrogenase / alcohol dehydrogenase: AAT18_14195; alcohol dehydrogenase, propanol-preferring: AAT18_05805, AAT18_17675.
